Organism: Thermoleophilum album. Proteins placed by automatic annotation (unreviewed entries).

Sub-pathway: L-seryl-tRNA(Sec) from L-serine and tRNA(Sec)
Step 1 of 1: serine--tRNA ligase (EC 6.1.1.11). Genes: serS (SAMN02745716_0463, A0A1H6FL69)
  tRNA(Sec) + L-serine + ATP = L-seryl-tRNA(Sec) + AMP + diphosphate + H(+) [RHEA:42580]
  tRNA(Ser) + L-serine + ATP = L-seryl-tRNA(Ser) + AMP + diphosphate + H(+) [RHEA:12292]

Pathway: selenocysteinyl-tRNA(Sec) biosynthesis (aminoacyl-trna biosynthesis) in Thermoleophilum album.
